Organism: Ephemeroptericola cinctiostellae F02, genome GCF_003339525.1 (Betaproteobacteria); 11 of 11 orthologous groups of one pathway present.

- MurA, UDP-N-acetylglucosamine enolpyruvyl transferase (COG0766; EC 2.5.1.7): DTO96_RS03130 (WP_114562167.1, 429 aa)
- MurB, UDP-N-acetylmuramate dehydrogenase (COG0812; 1.3.1.98): DTO96_RS07940 (WP_225972457.1, 354 aa)
- MurC, UDP-N-acetylmuramate-alanine ligase (COG0773; EC 6.3.2.8): DTO96_RS01425 (WP_114561866.1, 471 aa), DTO96_RS05290 (WP_114562541.1, 456 aa)
- MurD, UDP-N-acetylmuramoylalanine-D-glutamate ligase (COG0771; EC 6.3.2.9): DTO96_RS01440 (WP_114563868.1, 485 aa)
- MurE, UDP-N-acetylmuramyl tripeptide synthase (COG0769; EC 6.3.2.13): DTO96_RS01455 (WP_114561870.1, 507 aa)
- MurF, UDP-N-acetylmuramyl pentapeptide synthase (COG0770; EC 6.3.2.10): DTO96_RS01450 (WP_192879028.1, 467 aa)
- Rfe, UDP-N-acetylmuramyl pentapeptide phosphotransferase/UDP-N-acetylglucosamine-1-phosphate transferase (COG0472; EC 2.7.8.13): DTO96_RS01445 (WP_114561869.1, 389 aa), DTO96_RS02790 (WP_114562107.1, 371 aa)
- MurG, UDP-N-acetylglucosamine:LPS N-acetylglucosamine transferase (COG0707; EC 2.4.1.227): DTO96_RS01430 (WP_114561867.1, 357 aa)
- MurI, Glutamate racemase (COG0796; EC 5.1.1.3): DTO96_RS08540 (WP_114563107.1, 286 aa)
- DdlA, D-alanine-D-alanine ligase (COG1181; EC 6.3.2.4): DTO96_RS01420 (WP_114561865.1, 322 aa)
- Alr, Alanine racemase (COG0787; EC 5.1.1.1): DTO96_RS08040 (WP_114563023.1, 359 aa)

Pathway or system: Mureine biosynthesis.
